MapMan bin: Lipid metabolism > lipid degradation > fatty acid degradation > auxiliary degradation activities > dienoyl-CoA isomerase
Species: Zostera marina
Database: MapMan bin assignment (PLAZA 5.0)
Identifier: 5.7.3.5.2
Parent bin: Lipid metabolism > lipid degradation > fatty acid degradation > auxiliary degradation activities

Genes assigned to this bin (1):
- Zosma02g23070
